A KEGG organism pathway
Organism: Pseudomonas anuradhapurensis (Prokaryotes > Bacteria > other Gammaproteobacteria > Pseudomonas)
Projected from a reference pathway through KEGG orthologs, so not all of it need apply to this organism.

## Reaction sequence 1 (genes listed for only part of it)
Step 1: Palmitoyl-CoA => trans-Hexadec-2-enoyl-CoA. Palmitoyl-CoA + FAD <=> trans-Hexadec-2-enoyl-CoA + FADH2 (R01279, EC 1.3.8.7, 1.3.99.-). Catalysed by acyl-CoA dehydrogenase: HU763_010155; acyl-CoA dehydrogenase: HU763_007575.
Step 2: trans-Hexadec-2-enoyl-CoA <=> (S)-3-Hydroxyhexadecanoyl-CoA. (S)-3-Hydroxyhexadecanoyl-CoA <=> trans-Hexadec-2-enoyl-CoA + H2O (R04738, EC 4.2.1.17). Catalysed by enoyl-CoA hydratase: HU763_012610, HU763_009120; 3-hydroxyacyl-CoA dehydrogenase / enoyl-CoA hydratase / 3-hydroxybutyryl-CoA epimerase / enoyl-CoA isomerase: fadB (HU763_008665).
Step 3: (S)-3-Hydroxyhexadecanoyl-CoA <=> 3-Oxopalmitoyl-CoA. (S)-3-Hydroxyhexadecanoyl-CoA + NAD+ <=> 3-Oxopalmitoyl-CoA + NADH + H+ (R04737, EC 1.1.1.35). Catalysed by 3-hydroxyacyl-CoA dehydrogenase / enoyl-CoA hydratase / 3-hydroxybutyryl-CoA epimerase / enoyl-CoA isomerase: fadB.
Step 4: 3-Oxopalmitoyl-CoA <=> Tetradecanoyl-CoA + Acetyl-CoA. Tetradecanoyl-CoA + Acetyl-CoA <=> CoA + 3-Oxopalmitoyl-CoA (R03991, EC 2.3.1.16). Catalysed by acetyl-CoA acyltransferase: fadA (HU763_008670).
Step 5: Tetradecanoyl-CoA => trans-Tetradec-2-enoyl-CoA. Tetradecanoyl-CoA + FAD <=> trans-Tetradec-2-enoyl-CoA + FADH2 (R03990, EC 1.3.8.7, 1.3.99.-). Catalysed by acyl-CoA dehydrogenase: HU763_010155; acyl-CoA dehydrogenase: HU763_007575.
Step 6: trans-Tetradec-2-enoyl-CoA <=> (S)-3-Hydroxytetradecanoyl-CoA. (S)-3-Hydroxytetradecanoyl-CoA <=> trans-Tetradec-2-enoyl-CoA + H2O (R04740, EC 4.2.1.17). Catalysed by enoyl-CoA hydratase: HU763_012610, HU763_009120; 3-hydroxyacyl-CoA dehydrogenase / enoyl-CoA hydratase / 3-hydroxybutyryl-CoA epimerase / enoyl-CoA isomerase: fadB.
Step 7: (S)-3-Hydroxytetradecanoyl-CoA <=> 3-Oxotetradecanoyl-CoA. (S)-3-Hydroxytetradecanoyl-CoA + NAD+ <=> 3-Oxotetradecanoyl-CoA + NADH (R04739, EC 1.1.1.35). Catalysed by 3-hydroxyacyl-CoA dehydrogenase / enoyl-CoA hydratase / 3-hydroxybutyryl-CoA epimerase / enoyl-CoA isomerase: fadB.
Step 8: 3-Oxotetradecanoyl-CoA <=> Lauroyl-CoA + Acetyl-CoA. Lauroyl-CoA + Acetyl-CoA <=> CoA + 3-Oxotetradecanoyl-CoA (R03858, EC 2.3.1.16). Catalysed by acetyl-CoA acyltransferase: fadA.
Step 9: Lauroyl-CoA => 2-trans-Dodecenoyl-CoA. Lauroyl-CoA + FAD <=> 2-trans-Dodecenoyl-CoA + FADH2 (R03857, EC 1.3.8.7, 1.3.99.-). Catalysed by acyl-CoA dehydrogenase: HU763_010155; acyl-CoA dehydrogenase: HU763_007575.
Step 10: 2-trans-Dodecenoyl-CoA <=> (S)-3-Hydroxydodecanoyl-CoA. (S)-3-Hydroxydodecanoyl-CoA <=> 2-trans-Dodecenoyl-CoA + H2O (R04170, EC 4.2.1.17). Catalysed by enoyl-CoA hydratase: HU763_012610, HU763_009120; 3-hydroxyacyl-CoA dehydrogenase / enoyl-CoA hydratase / 3-hydroxybutyryl-CoA epimerase / enoyl-CoA isomerase: fadB.
Step 11: (S)-3-Hydroxydodecanoyl-CoA <=> 3-Oxododecanoyl-CoA. (S)-3-Hydroxydodecanoyl-CoA + NAD+ <=> 3-Oxododecanoyl-CoA + NADH + H+ (R04741, EC 1.1.1.35). Catalysed by 3-hydroxyacyl-CoA dehydrogenase / enoyl-CoA hydratase / 3-hydroxybutyryl-CoA epimerase / enoyl-CoA isomerase: fadB.
Step 12: 3-Oxododecanoyl-CoA <=> Decanoyl-CoA + Acetyl-CoA. Decanoyl-CoA + Acetyl-CoA <=> CoA + 3-Oxododecanoyl-CoA (R04742, EC 2.3.1.16). Catalysed by acetyl-CoA acyltransferase: fadA.
Step 13: Decanoyl-CoA => trans-Dec-2-enoyl-CoA. Decanoyl-CoA + FAD <=> trans-Dec-2-enoyl-CoA + FADH2 (R04754, EC 1.3.8.7, 1.3.99.-). Catalysed by acyl-CoA dehydrogenase: HU763_010155; acyl-CoA dehydrogenase: HU763_007575.
Step 14: trans-Dec-2-enoyl-CoA <=> (S)-Hydroxydecanoyl-CoA. (S)-Hydroxydecanoyl-CoA <=> trans-Dec-2-enoyl-CoA + H2O (R04744, EC 4.2.1.17). Catalysed by enoyl-CoA hydratase: HU763_012610, HU763_009120; 3-hydroxyacyl-CoA dehydrogenase / enoyl-CoA hydratase / 3-hydroxybutyryl-CoA epimerase / enoyl-CoA isomerase: fadB.
Step 15: (S)-Hydroxydecanoyl-CoA <=> 3-Oxodecanoyl-CoA. Reaction R04743. No gene is listed for this step.
Step 16: 3-Oxodecanoyl-CoA <=> Octanoyl-CoA + Acetyl-CoA. Octanoyl-CoA + Acetyl-CoA <=> CoA + 3-Oxodecanoyl-CoA (R03778, EC 2.3.1.16). Catalysed by acetyl-CoA acyltransferase: fadA.
Step 17: Octanoyl-CoA => trans-Oct-2-enoyl-CoA. Octanoyl-CoA + FAD <=> trans-Oct-2-enoyl-CoA + FADH2 (R03777, EC 1.3.8.7, 1.3.99.-). Catalysed by acyl-CoA dehydrogenase: HU763_010155; acyl-CoA dehydrogenase: HU763_007575.
Step 18: trans-Oct-2-enoyl-CoA <=> (S)-3-Hydroxyoctanoyl-CoA. (S)-3-Hydroxyoctanoyl-CoA <=> trans-Oct-2-enoyl-CoA + H2O (R04746, EC 4.2.1.17). Catalysed by enoyl-CoA hydratase: HU763_012610, HU763_009120; 3-hydroxyacyl-CoA dehydrogenase / enoyl-CoA hydratase / 3-hydroxybutyryl-CoA epimerase / enoyl-CoA isomerase: fadB.
Step 19: (S)-3-Hydroxyoctanoyl-CoA <=> 3-Oxooctanoyl-CoA. (S)-3-Hydroxyoctanoyl-CoA + NAD+ <=> 3-Oxooctanoyl-CoA + NADH + H+ (R04745, EC 1.1.1.35). Catalysed by 3-hydroxyacyl-CoA dehydrogenase / enoyl-CoA hydratase / 3-hydroxybutyryl-CoA epimerase / enoyl-CoA isomerase: fadB.
Step 20: 3-Oxooctanoyl-CoA <=> Hexanoyl-CoA + Acetyl-CoA. Hexanoyl-CoA + Acetyl-CoA <=> CoA + 3-Oxooctanoyl-CoA (R04747, EC 2.3.1.16). Catalysed by acetyl-CoA acyltransferase: fadA.
Step 21: Hexanoyl-CoA => trans-Hex-2-enoyl-CoA. Hexanoyl-CoA + FAD <=> trans-Hex-2-enoyl-CoA + FADH2 (R04751, EC 1.3.8.1, 1.3.8.7, 1.3.99.-). Catalysed by butyryl-CoA dehydrogenase: HU763_009115; acyl-CoA dehydrogenase: HU763_010155; acyl-CoA dehydrogenase: HU763_007575.
Step 22: trans-Hex-2-enoyl-CoA <=> (S)-Hydroxyhexanoyl-CoA. (S)-Hydroxyhexanoyl-CoA <=> trans-Hex-2-enoyl-CoA + H2O (R04749, EC 4.2.1.17). Catalysed by enoyl-CoA hydratase: HU763_012610, HU763_009120; 3-hydroxyacyl-CoA dehydrogenase / enoyl-CoA hydratase / 3-hydroxybutyryl-CoA epimerase / enoyl-CoA isomerase: fadB.
Step 23: (S)-Hydroxyhexanoyl-CoA <=> 3-Oxohexanoyl-CoA. (S)-Hydroxyhexanoyl-CoA + NAD+ <=> 3-Oxohexanoyl-CoA + NADH + H+ (R04748, EC 1.1.1.35). Catalysed by 3-hydroxyacyl-CoA dehydrogenase / enoyl-CoA hydratase / 3-hydroxybutyryl-CoA epimerase / enoyl-CoA isomerase: fadB.
Step 24: 3-Oxohexanoyl-CoA <=> Butanoyl-CoA + Acetyl-CoA. Acetyl-CoA + Butanoyl-CoA <=> CoA + 3-Oxohexanoyl-CoA (R01177, EC 2.3.1.16, 2.3.1.9). Catalysed by acetyl-CoA C-acetyltransferase: HU763_003060, HU763_009110, HU763_010435, HU763_020625; acetyl-CoA acyltransferase: fadA.
Step 25: Butanoyl-CoA => Crotonoyl-CoA. Butanoyl-CoA + FAD <=> FADH2 + Crotonoyl-CoA (R01175, EC 1.3.8.1, 1.3.8.7, 1.3.99.-). Catalysed by butyryl-CoA dehydrogenase: HU763_009115; acyl-CoA dehydrogenase: HU763_010155; acyl-CoA dehydrogenase: HU763_007575.
Step 26: Crotonoyl-CoA <=> (S)-3-Hydroxybutanoyl-CoA. (S)-3-Hydroxybutanoyl-CoA <=> Crotonoyl-CoA + H2O (R03026, EC 4.2.1.17). Catalysed by enoyl-CoA hydratase: HU763_012610, HU763_009120; 3-hydroxyacyl-CoA dehydrogenase / enoyl-CoA hydratase / 3-hydroxybutyryl-CoA epimerase / enoyl-CoA isomerase: fadB.
Step 27: (S)-3-Hydroxybutanoyl-CoA <=> Acetoacetyl-CoA. (S)-3-Hydroxybutanoyl-CoA + NAD+ <=> Acetoacetyl-CoA + NADH + H+ (R01975, EC 1.1.1.35). Catalysed by 3-hydroxyacyl-CoA dehydrogenase / enoyl-CoA hydratase / 3-hydroxybutyryl-CoA epimerase / enoyl-CoA isomerase: fadB.
Step 28: Acetoacetyl-CoA <=> Acetyl-CoA. 2 Acetyl-CoA <=> CoA + Acetoacetyl-CoA (R00238, EC 2.3.1.16, 2.3.1.9). Catalysed by acetyl-CoA C-acetyltransferase: HU763_003060, HU763_009110, HU763_010435, HU763_020625; acetyl-CoA acyltransferase: fadA.

## Further reactions
Hexadecanoic acid <=> Palmitoyl-CoA. ATP + Hexadecanoic acid + CoA <=> AMP + Palmitoyl-CoA + Diphosphate (R01280, EC 6.2.1.3). Catalysed by long-chain-fatty-acid---CoA ligase: fadD1 (HU763_017695), fadD2 (HU763_017700).
(S)-3-Hydroxybutanoyl-CoA <=> (R)-3-Hydroxybutanoyl-CoA (R03276, EC 5.1.2.3). Catalysed by 3-hydroxyacyl-CoA dehydrogenase / enoyl-CoA hydratase / 3-hydroxybutyryl-CoA epimerase / enoyl-CoA isomerase: fadB.
Glutaryl-CoA => Crotonoyl-CoA. Glutaryl-CoA + FAD <=> FADH2 + Crotonoyl-CoA + CO2 (R02487, EC 1.3.8.6). Catalysed by glutaryl-CoA dehydrogenase: HU763_000605.
cis,cis-3,6-Dodecadienoyl-CoA <=> trans,cis-Lauro-2,6-dienoyl-CoA (R04756, EC 5.3.3.8). Catalysed by 3-hydroxyacyl-CoA dehydrogenase / enoyl-CoA hydratase / 3-hydroxybutyryl-CoA epimerase / enoyl-CoA isomerase: fadB.
Primary alcohol <=> Aldehyde. Primary alcohol + NAD+ <=> Aldehyde + NADH + H+ (R00623, EC 1.1.1.1). Catalysed by S-(hydroxymethyl)glutathione dehydrogenase / alcohol dehydrogenase: HU763_005950; alcohol dehydrogenase, propanol-preferring: adhP (HU763_015180).
Oxidized rubredoxin => Reduced rubredoxin. 2 Reduced rubredoxin + NAD+ + H+ <=> 2 Oxidized rubredoxin + NADH (R02000, EC 1.18.1.1). Catalysed by rubredoxin---NAD+ reductase: HU763_024160.

The pathway described above: Fatty acid degradation - Pseudomonas anuradhapurensis
KEGG pathway panh00071
Class: Metabolism > Lipid metabolism

## Modules complete in this genome
beta-Oxidation, acyl-CoA synthesis (M00086)
beta-Oxidation (M00087)
